vitamin E biosynthesis

Organism: Oryza sativa japonica Nipponbare
Source: RiceCyc 3.0 (computationally predicted pathway/genome database)

Identifier: PWY-1422
Synonyms: tocopherol biosynthesis
Pathway class: Vitamins; Quinones
Expected taxonomic range: Viridiplantae
Evidence: computational

Reactions in order:
1. p-hydroxyphenylpyruvate + O2 => CO2 + homogentisate (EC 1.13.11.27; 4-HYDROXYPHENYLPYRUVATE-DIOXYGENASE-RXN)
   enzyme: 4-hydroxyphenylpyruvate dioxygenase, encoded by LOC_Os02g07160.1 (LOC_OS02G07160.1), LOC_Os08g09250.1 (LOC_OS08G09250.1), LOC_Os05g14194.1 (LOC_OS05G14194.1), LOC_Os02g17920.1 (LOC_OS02G17920.1)
2. homogentisate + phytyl-PP => 2-methyl-6-phytyl-1,4-benzoquinone + CO2 + diphosphate (EC 2.5.1.115; RXN-2541)
   enzyme: homogentisate phytyltransferase, encoded by LOC_Os06g44840.1 (LOC_OS06G44840.1)
3. 2-methyl-6-phytyl-1,4-benzoquinone + S-adenosyl-L-methionine => 2,3-dimethyl-6-phytyl-1,4-benzoquinone + S-adenosyl-L-homocysteine (EC 2.1.1.-; RXN-2542)
   no enzyme is linked to this step in the database
4. 2,3-dimethyl-6-phytyl-1,4-benzoquinone => γ-tocopherol (EC 5.5.1.24; RXN-2543)
   no enzyme is linked to this step in the database
5. γ-tocopherol + S-adenosyl-L-methionine => S-adenosyl-L-homocysteine + α-tocopherol (EC 2.1.1.95; TOCOPHEROL-O-METHYLTRANSFERASE-RXN)
   no enzyme is linked to this step in the database
6. 2-methyl-6-phytyl-1,4-benzoquinone => δ-tocopherol (EC 5.5.1.24; RXN-2561)
   no enzyme is linked to this step in the database
   follows step 2
7. δ-tocopherol + S-adenosyl-L-methionine => β-tocopherol + S-adenosyl-L-homocysteine (EC 2.1.1.95; RXN-2562)
   no enzyme is linked to this step in the database

Genes (5): LOC_Os02g07160.1, LOC_Os08g09250.1, LOC_Os05g14194.1, LOC_Os02g17920.1, LOC_Os06g44840.1
